One subsystem of Path2Models BMID000000141901, a genome-scale metabolic model of Cupriavidus pinatubonensis (strain JMP134 / LMG 1197): 7 reactions and 22 genes.
The model assigns no subsystems; reactions are grouped by the KEGG pathway of their KEGG reaction, so a group may be only a fragment of its pathway. Arrows are two-way because the pipeline did not curate directions.

- H2O + L-glutamine zwitterion <=> NH4(+) + L-glutamate in the intracellular. L-Glutamine amidohydrolase (EC 1.4.1.13, 1.4.7.1, 3.5.1.2, 3.5.1.38, 4.3.3.6, 6.3.5.4, 6.3.5.5), encoded by Reut_A1812 or Reut_A2057 or MetaCyc_GIW3_4536_MONOMER or MetaCyc_GIW3_2492_MONOMER or MetaCyc_GIW3_5450_MONOMER or MetaCyc_GIW3_2207_MONOMER or MetaCyc_GIW3_2209_MONOMER or MetaCyc_GIW3_2528_MONOMER or MetaCyc_GIW3_1832_MONOMER. KEGG R00256.
- H2O + NAD(+) + L-glutamate <=> H(+) + NADH(2-) + NH4(+) + 2-oxoglutarate in the intracellular. L-glutamate:NAD+ oxidoreductase (deaminating) (EC 1.4.1.2, 1.4.1.3, 1.4.1.4), encoded by Reut_A1288 or Reut_A0456 or Reut_B3724 or Reut_A3125 or Reut_A3126 or MetaCyc_GIW3_1299_MONOMER. KEGG R00243.
- H2O + NADP(+) + L-glutamate <=> H(+) + NH4(+) + 2-oxoglutarate + NADPH in the intracellular. L-Glutamate:NADP+ oxidoreductase (deaminating) (EC 1.4.1.13, 1.4.1.2, 1.4.1.3, 1.4.1.4), encoded by Reut_A0456 or Reut_B3724 or Reut_A1288 or Reut_A3125 or Reut_A3126 or MetaCyc_GIW3_3798_MONOMER. KEGG R00248.
- NH4(+) + D-glutamate <=> D-glutamine + H2O in the intracellular. D-Glutamine amidohydrolase (EC 3.5.1.2, 3.5.1.35, 3.5.1.38), encoded by Reut_A1812. KEGG R01579.
- L-glutamate <=> D-glutamate in the intracellular. glutamate racemase (EC 5.1.1.3), encoded by Reut_A2233 or MetaCyc_GIW3_2267_MONOMER. KEGG R00260.
- H(+) + ADP + phosphate + UDP-N-acetylmuramoyl-L-alanyl-D-glutamate(4-) <=> UDP-N-acetylmuramoyl-L-alaninate(3-) + ATP + D-glutamate in the intracellular. UDP-N-acetylmuramoyl-L-alanine:D-glutamate ligase(ADP-forming) (EC 6.3.2.9), encoded by Reut_A2981 or MetaCyc_GIW3_3029_MONOMER. KEGG R02783.
- H(+) + UDP-N-acetylmuramoyl-L-alaninate(3-) + ADP + phosphate <=> ATP + L-alanine zwitterion + UDP-N-acetyl-alpha-D-muramate in the intracellular. UDP-N-acetylmuramate:L-alanine ligase (ADP-forming) (EC 6.3.2.8), encoded by Reut_A2978 or MetaCyc_GIW3_3026_MONOMER. KEGG R03193.

Subsystem: D-Glutamine and D-glutamate metabolism